UMP biosynthesis via de novo pathway in Glaucidium brasilianum

Class: Pyrimidine metabolism. Proteins placed by automatic annotation (unreviewed entries).

Sub-pathway: orotate from (S)-dihydroorotate (quinone route)
Step 1 of 1: dihydroorotate dehydrogenase (quinone) (EC 1.3.5.2). Genes: Dhodh (GLABRA_R11563, A0A7L0S786)
  (S)-dihydroorotate + a quinone = orotate + a quinol [RHEA:30187]

Sub-pathway: UMP from orotate
Step 2 of 2: orotidine-5'-phosphate decarboxylase (EC 4.1.1.23); orotate phosphoribosyltransferase (EC 2.4.2.10). Genes: Umps (GLABRA_R14088, A0A7L0RLV7)
  orotidine 5'-phosphate + H(+) = UMP + CO2 [RHEA:11596]
  orotidine 5'-phosphate + diphosphate = orotate + 5-phospho-alpha-D-ribose 1-diphosphate [RHEA:10380]
